Methane metabolism - Deinococcus ficus
KEGG pathway dfc00680
Organism: Deinococcus ficus (Prokaryotes > Bacteria > Deinococcota > Deinococcus)
Derived from the reference map by orthology, which does not show that the pathway is active here.
Class: Metabolism > Energy metabolism

[Formaldehyde assimilation, serine pathway (module M00346, partly present)]
1) Glycine => L-Serine. 5,10-Methylenetetrahydrofolate + Glycine + H2O <=> Tetrahydrofolate + L-Serine (R00945, EC 2.1.2.1). Catalysed by glycine hydroxymethyltransferase: glyA (DFI_12110).
2) L-Serine => Hydroxypyruvate. L-Serine + Glyoxylate <=> Hydroxypyruvate + Glycine (R00588, EC 2.6.1.45). Catalysed by alanine-glyoxylate transaminase / serine-glyoxylate transaminase / serine-pyruvate transaminase: DFI_06850.
3) Hydroxypyruvate => D-Glycerate. Reaction R01388. No gene is listed for this step.
4) D-Glycerate => 2-Phospho-D-glycerate. D-Glycerate + ATP <=> 2-Phospho-D-glycerate + ADP (R08572, EC 2.7.1.165). Catalysed by glycerate 2-kinase: DFI_04710.
5) 2-Phospho-D-glycerate <=> Phosphoenolpyruvate. 2-Phospho-D-glycerate <=> Phosphoenolpyruvate + H2O (R00658, EC 4.2.1.11). Catalysed by enolase 1/2/3: DFI_00015.
6) Phosphoenolpyruvate => Oxaloacetate. Orthophosphate + Oxaloacetate <=> H2O + Phosphoenolpyruvate + CO2 (R00345, EC 4.1.1.31). Catalysed by phosphoenolpyruvate carboxylase: DFI_09175.
7) Oxaloacetate => (S)-Malate. (S)-Malate + NAD+ <=> Oxaloacetate + NADH + H+ (R00342, EC 1.1.1.37). Catalysed by malate dehydrogenase: DFI_01060.
8) (S)-Malate => L-Malyl-CoA. Reaction R01256. No gene is listed for this step.
9) L-Malyl-CoA => Glyoxylate. Reaction R00473. No gene is listed for this step.
10) Glyoxylate => Glycine. Reaction R00588 (DFI_06850), as in step 2 of module M00346.

[Formaldehyde assimilation, ribulose monophosphate pathway (module M00345, partly present)]
1) D-Ribulose 5-phosphate + Formaldehyde => D-arabino-Hex-3-ulose 6-phosphate. Reaction R05338. No gene is listed for this step.
2) D-arabino-Hex-3-ulose 6-phosphate => D-Fructose 6-phosphate. Reaction R05339. No gene is listed for this step.
3) D-Fructose 6-phosphate => D-Fructose 1,6-bisphosphate. ATP + D-Fructose 6-phosphate <=> ADP + D-Fructose 1,6-bisphosphate (R00756, EC 2.7.1.11). Catalysed by 6-phosphofructokinase 1: DFI_08305.
4) D-Fructose 1,6-bisphosphate <=> D-Glyceraldehyde 3-phosphate. D-Fructose 1,6-bisphosphate <=> Glycerone phosphate + D-Glyceraldehyde 3-phosphate (R01068, EC 4.1.2.13). Catalysed by fructose-bisphosphate aldolase, class II: DFI_02275.

[Further reactions]
- Acetate <=> Acetyl phosphate. ATP + Acetate <=> ADP + Acetyl phosphate (R00315, EC 2.7.2.1). Catalysed by acetate kinase: DFI_13030.
- Acetyl phosphate <=> Acetyl-CoA. Acetyl-CoA + Orthophosphate <=> CoA + Acetyl phosphate (R00230, EC 2.3.1.8). Catalysed by phosphate acetyltransferase: DFI_13025.
- Acetate <=> Acetyl-CoA. ATP + Acetate + CoA <=> AMP + Diphosphate + Acetyl-CoA (R00235, EC 6.2.1.1). Catalysed by acetyl-CoA synthetase: DFI_03540, DFI_11615.
- (2R)-O-Phospho-3-sulfolactate => (2R)-3-Sulfolactate. (2R)-O-Phospho-3-sulfolactate + H2O <=> (2R)-3-Sulfolactate + Orthophosphate (R05789, EC 3.1.3.71). Catalysed by 2-phosphosulfolactate phosphatase: DFI_01565, DFI_09500.
- (2R)-3-Sulfolactate => 3-Sulfopyruvate. (2R)-3-Sulfolactate + NAD+ <=> 3-Sulfopyruvate + NADH + H+ (R07136, EC 1.1.1.37). Catalysed by malate dehydrogenase: DFI_01060.
- D-Fructose 1,6-bisphosphate => D-Fructose 6-phosphate. D-Fructose 1,6-bisphosphate + H2O <=> D-Fructose 6-phosphate + Orthophosphate (R00762, EC 3.1.3.11). Catalysed by fructose-1,6-bisphosphatase II: DFI_09690.
- 3-Phospho-D-glycerate => 3-Phosphonooxypyruvate. 3-Phospho-D-glycerate + NAD+ <=> 3-Phosphonooxypyruvate + NADH + H+ (R01513, EC 1.1.1.95). Catalysed by D-3-phosphoglycerate dehydrogenase / 2-oxoglutarate reductase: DFI_07155.
- L-Serine => 5,10-Methylenetetrahydromethanopterin. L-Serine + 5,6,7,8-Tetrahydromethanopterin <=> 5,10-Methylenetetrahydromethanopterin + Glycine + H2O (R09099, EC 2.1.2.1). Catalysed by glycine hydroxymethyltransferase: glyA.
- 2-Phospho-D-glycerate <=> 3-Phospho-D-glycerate (R01518, EC 5.4.2.12). Catalysed by 2,3-bisphosphoglycerate-independent phosphoglycerate mutase: DFI_01355.
- Formate => CO2. Formate + NAD+ <=> H+ + CO2 + NADH (R00519, EC 1.17.1.9). Catalysed by formate dehydrogenase major subunit: DFI_17565.
- Pyruvate => Phosphoenolpyruvate. ATP + Pyruvate + H2O <=> AMP + Phosphoenolpyruvate + Orthophosphate (R00199, EC 2.7.9.2). Catalysed by pyruvate, water dikinase: DFI_06370.
- (R)-(Homo)2-citrate => cis-(Homo)2-aconitate. (R)-(Homo)2-citrate <=> cis-(Homo)2-aconitate + H2O (R10392, EC 4.2.1.114). Catalysed by methanogen homoaconitase large subunit: DFI_07080; methanogen homoaconitase small subunit: DFI_07070.
- cis-(Homo)2-aconitate => (-)-threo-Iso(homo)2-citrate. cis-(Homo)2-aconitate + H2O <=> (-)-threo-Iso(homo)2-citrate (R10393, EC 4.2.1.114). Catalysed by methanogen homoaconitase large subunit: DFI_07080; methanogen homoaconitase small subunit: DFI_07070.
- (R)-(Homo)3-citrate => cis-(Homo)3-aconitate. (R)-(Homo)3-citrate <=> cis-(Homo)3-aconitate + H2O (R10395, EC 4.2.1.114). Catalysed by methanogen homoaconitase large subunit: DFI_07080; methanogen homoaconitase small subunit: DFI_07070.
- cis-(Homo)3-aconitate => (-)-threo-Iso(homo)3-citrate. cis-(Homo)3-aconitate + H2O <=> (-)-threo-Iso(homo)3-citrate (R10396, EC 4.2.1.114). Catalysed by methanogen homoaconitase large subunit: DFI_07080; methanogen homoaconitase small subunit: DFI_07070.
